Organism: Solidesulfovibrio magneticus RS-1. Proteins placed by automatic annotation (unreviewed entries).

Sub-pathway: phenylpyruvate from prephenate
Step 1 of 1: prephenate dehydratase (EC 4.2.1.51); chorismate mutase (EC 5.4.99.5). Genes: pheA (DMR_05350, C4XI64)
  prephenate + H(+) = 3-phenylpyruvate + CO2 + H2O [RHEA:21648]
  chorismate = prephenate [RHEA:13897]

Pathway: L-phenylalanine biosynthesis (amino-acid biosynthesis) in Solidesulfovibrio magneticus RS-1.
